Pathway: Peroxisome - Leptotrichia trevisanii
KEGG pathway lte04146
Organism: Leptotrichia trevisanii (Prokaryotes > Bacteria > Fusobacteriota > Leptotrichia)
Derived from the reference map by orthology, which does not show that the pathway is active here.
Only part of this genome's gene assignments is listed here.
Class: Cellular Processes > Transport and catabolism

Peroxisomes are essential organelles that play a key role in redox signalling and lipid homeostasis. They contribute to many crucial metabolic processes such as fatty acid oxidation, biosynthesis of ether lipids and free radical detoxification. The biogenesis of peroxisomes starts with the early peroxins PEX3, PEX16 and PEX19 and proceeds via several steps. The import of membrane proteins into peroxisomes needs PEX19 for recognition, targeting and insertion via docking at PEX3. Matrix proteins in the cytosol are recognized by peroxisomal targeting signals (PTS) and transported to the docking complex at the peroxisomal membrane. Peroxisomes' deficiencies lead to severe and often fatal inherited peroxisomal disorders (PD). PDs are usually classified in two groups. The first group is disorders of peroxisome biogenesis which include Zellweger syndrome, and the second group is single peroxisomal enzyme deficiencies.

## Genes
* JMUB4039_0129: mevalonate kinase [K00869; EC 2.7.1.36]
* JMUB4039_0207: long-chain-fatty-acid CoA ligase [K01897; EC 6.2.1.3]
* JMUB4039_1291: superoxide dismutase, Mn family protein [K04564; EC 1.15.1.1]
